Xylene degradation - Shewanella dokdonensis
KEGG pathway sdk00622
Organism: Shewanella dokdonensis (Prokaryotes > Bacteria > other Gammaproteobacteria > Shewanella)
Derived from the reference map by orthology, which does not show that the pathway is active here.
Class: Metabolism > Xenobiotics biodegradation and metabolism

Reactions
  4-Methylbenzyl alcohol => p-Tolualdehyde. 4-Methylbenzyl alcohol + NAD+ <=> p-Tolualdehyde + NADH + H+ (R05282, EC 1.1.1.90). Catalysed by aryl-alcohol dehydrogenase: KHX94_11370.
  2-Methylbenzyl alcohol => 2-Methylbenzaldehyde. 2-Methylbenzyl alcohol + NAD+ <=> 2-Methylbenzaldehyde + NADH + H+ (R05348, EC 1.1.1.90). Catalysed by aryl-alcohol dehydrogenase: KHX94_11370.
  3-Methylbenzyl alcohol => 3-Methylbenzaldehyde. 3-Methylbenzyl alcohol + NAD+ <=> 3-Methylbenzaldehyde + NADH + H+ (R05347, EC 1.1.1.90). Catalysed by aryl-alcohol dehydrogenase: KHX94_11370.
  2-Hydroxy-5-methyl-cis,cis-muconate <=> 2-Oxo-5-methyl-cis-muconate (R05389, EC 5.3.2.6). Catalysed by 4-oxalocrotonate tautomerase: pptA (KHX94_19105).
